IMP biosynthesis via de novo pathway in Oceanobacillus iheyensis HTE831

Class: Purine metabolism. Proteins placed by automatic annotation (unreviewed entries).

Sub-pathway: N(1)-(5-phospho-D-ribosyl)glycinamide from 5-phospho-alpha-D-ribose 1-diphosphate
Step 1 of 2: amidophosphoribosyltransferase (EC 2.4.2.14). Genes: purF (Q8ES95)
  5-phospho-beta-D-ribosylamine + L-glutamate + diphosphate = 5-phospho-alpha-D-ribose 1-diphosphate + L-glutamine + H2O [RHEA:14905]
Step 2 of 2: phosphoribosylamine--glycine ligase (EC 6.3.4.13). Genes: purD (OB0750, Q8ES92)
  5-phospho-beta-D-ribosylamine + glycine + ATP = N(1)-(5-phospho-beta-D-ribosyl)glycinamide + ADP + phosphate + H(+) [RHEA:17453]

Sub-pathway: N(2)-formyl-N(1)-(5-phospho-D-ribosyl)glycinamide from N(1)-(5-phospho-D-ribosyl)glycinamide (10-formyl THF route)
Step 1 of 1: phosphoribosylglycinamide formyltransferase 1 (EC 2.1.2.2). Genes: purN (OB0748, Q8ES93)
  N(1)-(5-phospho-beta-D-ribosyl)glycinamide + (6R)-10-formyltetrahydrofolate = N(2)-formyl-N(1)-(5-phospho-beta-D-ribosyl)glycinamide + (6S)-5,6,7,8-tetrahydrofolate + H(+) [RHEA:15053]

Sub-pathway: 5-amino-1-(5-phospho-D-ribosyl)imidazole from N(2)-formyl-N(1)-(5-phospho-D-ribosyl)glycinamide
Step 1 of 2: phosphoribosylformylglycinamidine synthase (EC 6.3.5.3). Genes: purS (OB0743, Q8ES98)
  N(2)-formyl-N(1)-(5-phospho-beta-D-ribosyl)glycinamide + L-glutamine + ATP + H2O = 2-formamido-N(1)-(5-O-phospho-beta-D-ribosyl)acetamidine + L-glutamate + ADP + phosphate + H(+) [RHEA:17129]

Sub-pathway: 5-amino-1-(5-phospho-D-ribosyl)imidazole-4-carboxylate from 5-amino-1-(5-phospho-D-ribosyl)imidazole (N5-CAIR route)
Step 1 of 2: 5-(carboxyamino)imidazole ribonucleotide synthase (EC 6.3.4.18). Genes: purK (OB0740, Q8ESA1)
  5-amino-1-(5-phospho-beta-D-ribosyl)imidazole + hydrogencarbonate + ATP = 5-carboxyamino-1-(5-phospho-D-ribosyl)imidazole + ADP + phosphate + 2 H(+) [RHEA:19317]
Step 2 of 2: 5-(carboxyamino)imidazole ribonucleotide mutase (EC 5.4.99.18). Genes: purE (OB0739, Q8ESA2)
  5-carboxyamino-1-(5-phospho-D-ribosyl)imidazole + H(+) = 5-amino-1-(5-phospho-D-ribosyl)imidazole-4-carboxylate [RHEA:13193]

Sub-pathway: 5-amino-1-(5-phospho-D-ribosyl)imidazole-4-carboxamide from 5-amino-1-(5-phospho-D-ribosyl)imidazole-4-carboxylate
Step 2 of 2: adenylosuccinate lyase (EC 4.3.2.2). Genes: OB0741 (Q8ESA0)
  (2S)-2-[5-amino-1-(5-phospho-beta-D-ribosyl)imidazole-4-carboxamido]succinate = 5-amino-1-(5-phospho-beta-D-ribosyl)imidazole-4-carboxamide + fumarate [RHEA:23920]
  N(6)-(1,2-dicarboxyethyl)-AMP = fumarate + AMP [RHEA:16853]

Sub-pathway: formate from 10-formyl-5,6,7,8-tetrahydrofolate
Step 1 of 1: formyltetrahydrofolate deformylase (EC 3.5.1.10). Genes: purU (OB2693, Q8EMZ7)
  (6R)-10-formyltetrahydrofolate + H2O = (6S)-5,6,7,8-tetrahydrofolate + formate + H(+) [RHEA:19833]
